Organism: Anaerococcus hydrogenalis ACS-025-V-Sch4. Proteins placed by automatic annotation (unreviewed entries).

Sub-pathway: ppGpp from GTP
Step 1 of 2: GTP diphosphokinase (EC 2.7.6.5). Genes: relA (HMPREF9246_0611, F0GZC9)
  GTP + ATP = guanosine 3'-diphosphate 5'-triphosphate + AMP [RHEA:22088]

Pathway: ppGpp biosynthesis (purine metabolism) in Anaerococcus hydrogenalis ACS-025-V-Sch4.
